GDP-alpha-D-mannose biosynthesis in Mytilus coruscus

Class: Nucleotide-sugar biosynthesis. Proteins placed by automatic annotation (unreviewed entries).

Sub-pathway: alpha-D-mannose 1-phosphate from D-fructose 6-phosphate
Step 1 of 2: mannose-6-phosphate isomerase (EC 5.3.1.8). Genes: MCOR_46110 (A0A6J8DZL2), MCOR_46108 (A0A6J8E2F0)
  D-mannose 6-phosphate = D-fructose 6-phosphate [RHEA:12356]
Step 2 of 2: phosphomannomutase (EC 5.4.2.8). Genes: MCOR_54208 (A0A6J8EP28)
  alpha-D-mannose 1-phosphate = D-mannose 6-phosphate [RHEA:11140]

Not placed at a step:
Other members. Genes: MCOR_47364 (A0A6J8E2H7)
